A KEGG organism pathway
Organism: Chromobacterium vaccinii (Prokaryotes > Bacteria > Betaproteobacteria > Chromobacterium)
The steps and any description are KEGG's general ones. This genome's genes are matched to them by orthology.
Only part of this genome's gene assignments is listed here.

[Reaction sequence 1]
Step 1: Phosphoenolpyruvate + CO2 => Oxaloacetate. Orthophosphate + Oxaloacetate <=> H2O + Phosphoenolpyruvate + CO2 (R00345, EC 4.1.1.31). Catalysed by phosphoenolpyruvate carboxylase: BKX93_15160.
Step 2: Oxaloacetate => (S)-Malate. (S)-Malate + NAD+ <=> Oxaloacetate + NADH + H+ (R00342, EC 1.1.1.37). Catalysed by malate dehydrogenase: BKX93_18380.

[Reaction sequence 2 (genes listed for only part of it)]
Step 1: CO2 + D-Ribulose 1,5-bisphosphate => 3-Phospho-D-glycerate. Reaction R00024.
Step 2: 3-Phospho-D-glycerate => 3-Phospho-D-glyceroyl phosphate. ATP + 3-Phospho-D-glycerate <=> ADP + 3-Phospho-D-glyceroyl phosphate (R01512, EC 2.7.2.3). Catalysed by phosphoglycerate kinase: BKX93_14475.
Step 3: 3-Phospho-D-glyceroyl phosphate => D-Glyceraldehyde 3-phosphate. D-Glyceraldehyde 3-phosphate + Orthophosphate + NAD+ <=> 3-Phospho-D-glyceroyl phosphate + NADH + H+ (R01061, EC 1.2.1.12). Catalysed by glyceraldehyde 3-phosphate dehydrogenase (phosphorylating): BKX93_12540, BKX93_14470.
Step 4: D-Glyceraldehyde 3-phosphate <=> Glycerone phosphate (R01015, EC 5.3.1.1). Catalysed by triosephosphate isomerase (TIM): BKX93_17740.
Step 5: D-Glyceraldehyde 3-phosphate + Glycerone phosphate => D-Fructose 1,6-bisphosphate. D-Fructose 1,6-bisphosphate <=> Glycerone phosphate + D-Glyceraldehyde 3-phosphate (R01068, EC 4.1.2.13). Catalysed by fructose-bisphosphate aldolase, class II: BKX93_14485.
Step 6: D-Fructose 1,6-bisphosphate => D-Fructose 6-phosphate. D-Fructose 1,6-bisphosphate + H2O <=> D-Fructose 6-phosphate + Orthophosphate (R00762, EC 3.1.3.11). Catalysed by fructose-1,6-bisphosphatase I: BKX93_02640.
Step 7: D-Fructose 6-phosphate + D-Glyceraldehyde 3-phosphate <=> D-Erythrose 4-phosphate + D-Xylulose 5-phosphate (R01067, EC 2.2.1.1). Catalysed by transketolase: BKX93_14465.
Step 8: D-Erythrose 4-phosphate + Glycerone phosphate => Sedoheptulose 1,7-bisphosphate. Sedoheptulose 1,7-bisphosphate <=> Glycerone phosphate + D-Erythrose 4-phosphate (R01829, EC 4.1.2.13). Catalysed by fructose-bisphosphate aldolase, class II: BKX93_14485.
Step 9: From the product of step 7: D-Erythrose 4-phosphate + D-Fructose 6-phosphate => Sedoheptulose 7-phosphate + D-Glyceraldehyde 3-phosphate. Sedoheptulose 7-phosphate + D-Glyceraldehyde 3-phosphate <=> D-Erythrose 4-phosphate + D-Fructose 6-phosphate (R08575, EC 2.2.1.2). Catalysed by transaldolase: BKX93_12520.
Step 10: From the product of step 8: Sedoheptulose 1,7-bisphosphate => Sedoheptulose 7-phosphate. Reaction R01845.
Step 11: Sedoheptulose 7-phosphate + D-Glyceraldehyde 3-phosphate <=> D-Ribose 5-phosphate + D-Xylulose 5-phosphate (R01641, EC 2.2.1.1). Catalysed by transketolase: BKX93_14465.
Step 12: D-Ribose 5-phosphate <=> D-Ribulose 5-phosphate (R01056, EC 5.3.1.6). Catalysed by ribose 5-phosphate isomerase A: BKX93_19220.
Step 13: From the product of step 11: D-Xylulose 5-phosphate => D-Ribulose 5-phosphate. D-Ribulose 5-phosphate <=> D-Xylulose 5-phosphate (R01529, EC 5.1.3.1). Catalysed by ribulose-phosphate 3-epimerase: BKX93_00870.
Step 14: D-Ribulose 5-phosphate => D-Ribulose 1,5-bisphosphate. Reaction R01523.

[Further reactions]
(S)-Malate <=> Pyruvate + CO2. (S)-Malate + NADP+ <=> Pyruvate + CO2 + NADPH + H+ (R00216, EC 1.1.1.40). Catalysed by malate dehydrogenase (oxaloacetate-decarboxylating)(NADP+): BKX93_10985.

The pathway described above: Carbon fixation in photosynthetic organisms - Chromobacterium vaccinii
KEGG pathway cvc00710
Class: Metabolism > Energy metabolism

[Modules complete in this genome]
CAM (Crassulacean acid metabolism), dark (M00168)
